Retinol metabolism in Pseudomonas faucium
Subsystem of 2740518.4 (emmamglass/ProbioticsAndWomensHealth), a genome-scale metabolic model of Pseudomonas faucium. It holds 3 reactions and 12 genes.
The model file names no subsystems; reactions are grouped by the subsystem or pathway that their identifiers have in BiGG, VMH, KEGG or MetaCyc, so a group may be only a fragment of its pathway.
The model names genes by KEGG entries, such as carg:RSJ17_17045. These are probably homologs, not this organism's own genes.

1. Retinol Dehydrogenase, EC 1.1.1.1, 1.1.1.105
   Retinol + NAD <-> Retinal + NADH + H+  (cytosol)
   Genes: carg:RSJ17_17045 or dar:Daro_1348 or pmos:O165_017245 or ppw:PputW619_2066 or shum:STHU_33500 or msg:MSMEI_6651 or bxe:Bxe_C1266 or rpe:RPE_2019 or cnc:CNE_1c17820 or atu:Atu1595 or bpt:Bpet3517

2. Retinol: Nadp+ Oxidoreductase, EC 1.1.1.-, 1.1.1.300
   NADP + Retinol <-> NADPH + H+ + Retinal  (cytosol)
   Genes: aqd:D1816_06350

3. rxn11894, EC 1.1.1.-
   9-cis-Retinol + NADP <-> 9-cis-Retinal + NADPH + H+  (cytosol)
   Genes: aqd:D1816_06350

Genes: carg:RSJ17_17045, dar:Daro_1348, pmos:O165_017245, ppw:PputW619_2066, shum:STHU_33500, msg:MSMEI_6651, bxe:Bxe_C1266, rpe:RPE_2019, cnc:CNE_1c17820, atu:Atu1595, bpt:Bpet3517, aqd:D1816_06350